IMP biosynthesis via salvage pathway in Paenisporosarcina antarctica

Class: Purine metabolism. Proteins placed by automatic annotation (unreviewed entries).

Sub-pathway: IMP from hypoxanthine
Step 1 of 1: hypoxanthine phosphoribosyltransferase (EC 2.4.2.8). Genes: hpt (E2636_18420, A0A4P7A2T1)
  GMP + diphosphate = guanine + 5-phospho-alpha-D-ribose 1-diphosphate [RHEA:25424]
  IMP + diphosphate = hypoxanthine + 5-phospho-alpha-D-ribose 1-diphosphate [RHEA:17973]
